Protein modification > protein folding > protein folding catalyst (FKBP)
Zoysia japonica ssp. nagirizaki, MapMan bin assignment (PLAZA 5.0)

Identifier: 18.13.2
Parent bin: Protein modification > protein folding

Genes assigned to this bin (24):
- Zjn_sc00037.1.g03730.1.sm.mkhc
- Zjn_sc00006.1.g02270.1.sm.mkhc
- Zjn_sc00086.1.g01720.1.sm.mkhc
- Zjn_sc00078.1.g02160.1.sm.mk
- Zjn_sc00021.1.g01200.1.am.mkhc
- Zjn_sc00078.1.g01230.1.sm.mkhc
- Zjn_sc00013.1.g01760.1.sm.mkhc
- Zjn_sc00014.1.g01680.1.sm.mkhc
- Zjn_sc00067.1.g00740.1.sm.mkhc
- Zjn_sc00002.1.g00610.1.sm.mkhc
- Zjn_sc00018.1.g01200.1.sm.mkhc
- Zjn_sc00068.1.g00360.1.am.mk
- Zjn_sc00155.1.g00690.1.sm.mk
- Zjn_sc00014.1.g03000.1.sm.mkhc
- Zjn_sc00022.1.g01070.1.sm.mk
- Zjn_sc00009.1.g02910.1.sm.mkhc
- Zjn_sc00015.1.g06300.1.sm.mkhc
- Zjn_sc00152.1.g00500.1.sm.mkhc
- Zjn_sc00007.1.g03970.1.sm.mkhc
- Zjn_sc00072.1.g00400.1.sm.mkhc
- Zjn_sc00025.1.g04090.1.am.mkhc
- Zjn_sc00051.1.g00760.1.sm.mkhc
- Zjn_sc00006.1.g05870.1.sm.mkhc
- Zjn_sc00020.1.g03200.1.sm.mkhc
